A KEGG organism pathway
Organism: Pseudolysobacter antarcticus (Prokaryotes > Bacteria > other Gammaproteobacteria > Pseudolysobacter)
Genes are placed on KEGG's reference pathway by orthology. The organism may not use every step.
Only part of this genome's gene assignments is listed here.

[Reaction sequence 1]
(1) L-Leucine <=> 4-Methyl-2-oxopentanoate. L-Leucine + 2-Oxoglutarate <=> 4-Methyl-2-oxopentanoate + L-Glutamate (R01090, EC 2.6.1.42). Catalysed by branched-chain amino acid aminotransferase: ELE36_17035, ELE36_19750.
(2) 4-Methyl-2-oxopentanoate + Enzyme N6-(lipoyl)lysine => [Dihydrolipoyllysine-residue (2-methylpropanoyl)transferase] S-(3-methylbutanoyl)dihydrolipoyllysine. 4-Methyl-2-oxopentanoate + Thiamin diphosphate <=> 3-Methyl-1-hydroxybutyl-ThPP + CO2 (R07601, EC 1.2.4.4). Catalysed by 2-oxoisovalerate dehydrogenase E1 component subunit alpha: pdhA (ELE36_16725); 2-oxoisovalerate dehydrogenase E1 component subunit beta: ELE36_16730; 2-oxoisovalerate dehydrogenase E1 component: ELE36_13610. Then: 3-Methyl-1-hydroxybutyl-ThPP + Enzyme N6-(lipoyl)lysine <=> [Dihydrolipoyllysine-residue (2-methylpropanoyl)transferase] S-(3-methylbutanoyl)dihydrolipoyllysine + Thiamin diphosphate (R07602, EC 1.2.4.4). Catalysed by 2-oxoisovalerate dehydrogenase E1 component subunit alpha: pdhA; 2-oxoisovalerate dehydrogenase E1 component subunit beta: ELE36_16730; 2-oxoisovalerate dehydrogenase E1 component: ELE36_13610.
(3) [Dihydrolipoyllysine-residue (2-methylpropanoyl)transferase] S-(3-methylbutanoyl)dihydrolipoyllysine => 3-Methylbutanoyl-CoA + Enzyme N6-(dihydrolipoyl)lysine. 3-Methylbutanoyl-CoA + Enzyme N6-(dihydrolipoyl)lysine <=> CoA + [Dihydrolipoyllysine-residue (2-methylpropanoyl)transferase] S-(3-methylbutanoyl)dihydrolipoyllysine (R04097, EC 2.3.1.168). Catalysed by 2-oxoisovalerate dehydrogenase E2 component (dihydrolipoyl transacylase): ELE36_16735.
(4) Enzyme N6-(dihydrolipoyl)lysine => Enzyme N6-(lipoyl)lysine. Enzyme N6-(dihydrolipoyl)lysine + NAD+ <=> Enzyme N6-(lipoyl)lysine + NADH + H+ (R07618, EC 1.8.1.4). Catalysed by dihydrolipoyl dehydrogenase: lpdA (ELE36_08900), lpdA (ELE36_17770).
(5) From the product of step 3: 3-Methylbutanoyl-CoA => 3-Methylcrotonyl-CoA. 3-Methylbutanoyl-CoA + FAD <=> 3-Methylcrotonyl-CoA + FADH2 (R04095, EC 1.3.8.4, 1.3.8.7). Catalysed by acyl-CoA dehydrogenase: ELE36_19575; isovaleryl-CoA dehydrogenase: ELE36_08950.
(6) 3-Methylcrotonyl-CoA => 3-Methylglutaconyl-CoA. ATP + 3-Methylcrotonyl-CoA + HCO3- <=> ADP + Orthophosphate + 3-Methylglutaconyl-CoA (R04138, EC 6.4.1.4). Catalysed by 3-methylcrotonyl-CoA carboxylase alpha subunit: ELE36_07505; 3-methylcrotonyl-CoA carboxylase beta subunit: ELE36_07530.
(7) 3-Methylglutaconyl-CoA <=> (S)-3-Hydroxy-3-methylglutaryl-CoA. (S)-3-Hydroxy-3-methylglutaryl-CoA <=> 3-Methylglutaconyl-CoA + H2O (R02085, EC 4.2.1.18). Catalysed by methylglutaconyl-CoA hydratase: ELE36_07510.
(8) (S)-3-Hydroxy-3-methylglutaryl-CoA => Acetoacetate. (S)-3-Hydroxy-3-methylglutaryl-CoA <=> Acetyl-CoA + Acetoacetate (R01360, EC 4.1.3.4). Catalysed by hydroxymethylglutaryl-CoA lyase: ELE36_07495.

[Further reactions]
* L-Leucine <=> 4-Methyl-2-oxopentanoate. L-Leucine + H2O + NAD+ <=> 4-Methyl-2-oxopentanoate + Ammonia + NADH + H+ (R01088, EC 1.4.1.9). Catalysed by leucine dehydrogenase: ELE36_08955.
* 3-Methyl-2-oxobutanoic acid + Thiamin diphosphate => 2-Methyl-1-hydroxypropyl-ThPP. 3-Methyl-2-oxobutanoic acid + Thiamin diphosphate <=> 2-Methyl-1-hydroxypropyl-ThPP + CO2 (R07599, EC 1.2.4.4). Catalysed by 2-oxoisovalerate dehydrogenase E1 component subunit alpha: pdhA; 2-oxoisovalerate dehydrogenase E1 component subunit beta: ELE36_16730; 2-oxoisovalerate dehydrogenase E1 component: ELE36_13610.
* 2-Methyl-1-hydroxypropyl-ThPP + Enzyme N6-(lipoyl)lysine <=> [Dihydrolipoyllysine-residue (2-methylpropanoyl)transferase] S-(2-methylpropanoyl)dihydrolipoyllysine + Thiamin diphosphate (R07600, EC 1.2.4.4). Catalysed by 2-oxoisovalerate dehydrogenase E1 component subunit alpha: pdhA; 2-oxoisovalerate dehydrogenase E1 component subunit beta: ELE36_16730; 2-oxoisovalerate dehydrogenase E1 component: ELE36_13610.
* (S)-3-Methyl-2-oxopentanoic acid + Thiamin diphosphate => 2-Methyl-1-hydroxybutyl-ThPP. (S)-3-Methyl-2-oxopentanoic acid + Thiamin diphosphate <=> 2-Methyl-1-hydroxybutyl-ThPP + CO2 (R07603, EC 1.2.4.4). Catalysed by 2-oxoisovalerate dehydrogenase E1 component subunit alpha: pdhA; 2-oxoisovalerate dehydrogenase E1 component subunit beta: ELE36_16730; 2-oxoisovalerate dehydrogenase E1 component: ELE36_13610.
* Enzyme N6-(lipoyl)lysine + 2-Methyl-1-hydroxybutyl-ThPP => [Dihydrolipoyllysine-residue (2-methylpropanoyl)transferase] S-(2-methylbutanoyl)dihydrolipoyllysine + Thiamin diphosphate. 2-Methyl-1-hydroxybutyl-ThPP + Enzyme N6-(lipoyl)lysine <=> [Dihydrolipoyllysine-residue (2-methylpropanoyl)transferase] S-(2-methylbutanoyl)dihydrolipoyllysine + Thiamin diphosphate (R07604, EC 1.2.4.4). Catalysed by 2-oxoisovalerate dehydrogenase E1 component subunit alpha: pdhA; 2-oxoisovalerate dehydrogenase E1 component subunit beta: ELE36_16730; 2-oxoisovalerate dehydrogenase E1 component: ELE36_13610.
* [Dihydrolipoyllysine-residue (2-methylpropanoyl)transferase] S-(2-methylbutanoyl)dihydrolipoyllysine => (S)-2-Methylbutanoyl-CoA + Enzyme N6-(dihydrolipoyl)lysine. (S)-2-Methylbutanoyl-CoA + Enzyme N6-(dihydrolipoyl)lysine <=> CoA + [Dihydrolipoyllysine-residue (2-methylpropanoyl)transferase] S-(2-methylbutanoyl)dihydrolipoyllysine (R03174, EC 2.3.1.168). Catalysed by 2-oxoisovalerate dehydrogenase E2 component (dihydrolipoyl transacylase): ELE36_16735.
* (S)-2-Methylbutanoyl-CoA => 2-Methylbut-2-enoyl-CoA. (S)-2-Methylbutanoyl-CoA + Acceptor <=> 2-Methylbut-2-enoyl-CoA + Reduced acceptor (R03172, EC 1.3.8.7). Catalysed by acyl-CoA dehydrogenase: ELE36_19575.
* 2-Methylbut-2-enoyl-CoA => (2S,3S)-3-Hydroxy-2-methylbutanoyl-CoA. (2S,3S)-3-Hydroxy-2-methylbutanoyl-CoA <=> 2-Methylbut-2-enoyl-CoA + H2O (R04204, EC 4.2.1.17). Catalysed by 3-hydroxyacyl-CoA dehydrogenase / enoyl-CoA hydratase / 3-hydroxybutyryl-CoA epimerase: ELE36_09280.
* (2S,3S)-3-Hydroxy-2-methylbutanoyl-CoA <=> 2-Methylacetoacetyl-CoA. (2S,3S)-3-Hydroxy-2-methylbutanoyl-CoA + NAD+ <=> 2-Methylacetoacetyl-CoA + NADH + H+ (R04203, EC 1.1.1.35). Catalysed by 3-hydroxyacyl-CoA dehydrogenase / enoyl-CoA hydratase / 3-hydroxybutyryl-CoA epimerase: ELE36_09280.
* 2-Methylacetoacetyl-CoA => Propanoyl-CoA + Acetyl-CoA. Propanoyl-CoA + Acetyl-CoA <=> CoA + 2-Methylacetoacetyl-CoA (R00927, EC 2.3.1.16). Catalysed by acetyl-CoA acyltransferase: ELE36_09860.
* Acetyl-CoA <=> Acetoacetyl-CoA. 2 Acetyl-CoA <=> CoA + Acetoacetyl-CoA (R00238, EC 2.3.1.16, 2.3.1.9). Catalysed by acetyl-CoA C-acetyltransferase: ELE36_01295, ELE36_08945, ELE36_19585; acetyl-CoA acyltransferase: ELE36_09860.
* [Dihydrolipoyllysine-residue (2-methylpropanoyl)transferase] S-(2-methylpropanoyl)dihydrolipoyllysine => 2-Methylpropanoyl-CoA + Enzyme N6-(dihydrolipoyl)lysine. 2-Methylpropanoyl-CoA + Enzyme N6-(dihydrolipoyl)lysine <=> CoA + [Dihydrolipoyllysine-residue (2-methylpropanoyl)transferase] S-(2-methylpropanoyl)dihydrolipoyllysine (R02662, EC 2.3.1.168). Catalysed by 2-oxoisovalerate dehydrogenase E2 component (dihydrolipoyl transacylase): ELE36_16735.
* 2-Methylpropanoyl-CoA => 2-Methylprop-2-enoyl-CoA. 2-Methylpropanoyl-CoA + Acceptor <=> 2-Methylprop-2-enoyl-CoA + Reduced acceptor (R02661, EC 1.3.8.7). Catalysed by acyl-CoA dehydrogenase: ELE36_19575.
* 2-Methylprop-2-enoyl-CoA => (S)-3-Hydroxyisobutyryl-CoA. 2-Methylprop-2-enoyl-CoA + H2O <=> (S)-3-Hydroxyisobutyryl-CoA (R04224, EC 4.2.1.17). Catalysed by 3-hydroxyacyl-CoA dehydrogenase / enoyl-CoA hydratase / 3-hydroxybutyryl-CoA epimerase: ELE36_09280.
* (S)-3-Hydroxyisobutyrate <=> (S)-Methylmalonate semialdehyde. (S)-3-Hydroxyisobutyrate + NAD+ <=> (S)-Methylmalonate semialdehyde + NADH + H+ (R05066, EC 1.1.1.31). Catalysed by 3-hydroxyisobutyrate dehydrogenase: ELE36_01375.
* 3-Methylcrotonyl-CoA <=> 3-Hydroxyisovaleryl-CoA. 3-Hydroxyisovaleryl-CoA <=> 3-Methylcrotonyl-CoA + H2O (R04137, EC 4.2.1.17). Catalysed by 3-hydroxyacyl-CoA dehydrogenase / enoyl-CoA hydratase / 3-hydroxybutyryl-CoA epimerase: ELE36_09280.
* Acetoacetate <=> Acetoacetyl-CoA. Succinyl-CoA + Acetoacetate <=> Succinate + Acetoacetyl-CoA (R00410, EC 2.8.3.5). Catalysed by 3-oxoacid CoA-transferase: ELE36_05675.
* L-Valine <=> 3-Methyl-2-oxobutanoic acid. L-Valine + 2-Oxoglutarate <=> 3-Methyl-2-oxobutanoic acid + L-Glutamate (R01214, EC 2.6.1.42). Catalysed by branched-chain amino acid aminotransferase: ELE36_17035, ELE36_19750.
* L-Valine <=> 3-Methyl-2-oxobutanoic acid. L-Valine + H2O + NAD+ <=> 3-Methyl-2-oxobutanoic acid + Ammonia + NADH + H+ (R01434, EC 1.4.1.9). Catalysed by leucine dehydrogenase: ELE36_08955.
* 2-Methyl-3-oxopropanoate => Propanoyl-CoA. 2-Methyl-3-oxopropanoate + CoA + NAD+ <=> Propanoyl-CoA + CO2 + NADH + H+ (R00922, EC 1.2.1.27). Catalysed by malonate-semialdehyde dehydrogenase (acetylating) / methylmalonate-semialdehyde dehydrogenase: ELE36_04670.
* L-Isoleucine <=> (S)-3-Methyl-2-oxopentanoic acid. L-Isoleucine + 2-Oxoglutarate <=> (S)-3-Methyl-2-oxopentanoic acid + L-Glutamate (R02199, EC 2.6.1.42). Catalysed by branched-chain amino acid aminotransferase: ELE36_17035, ELE36_19750.
* L-3-Aminoisobutanoate <=> (S)-Methylmalonate semialdehyde. L-Alanine + (S)-Methylmalonate semialdehyde <=> Pyruvate + L-3-Aminoisobutanoate (R04187, EC 2.6.1.18). Catalysed by beta-alanine--pyruvate transaminase: ELE36_04675.
* L-3-Aminoisobutanoate <=> (S)-Methylmalonate semialdehyde. L-3-Aminoisobutanoate + 2-Oxoglutarate <=> (S)-Methylmalonate semialdehyde + L-Glutamate (R04188, EC 2.6.1.22). Catalysed by 4-aminobutyrate aminotransferase / (S)-3-amino-2-methylpropionate transaminase / 5-aminovalerate transaminase: ELE36_05640.

Name of this pathway: Valine, leucine and isoleucine degradation - Pseudolysobacter antarcticus
KEGG pathway xbc00280
Class: Metabolism > Amino acid metabolism

[Modules complete in this genome]
* Leucine degradation, leucine => acetoacetate + acetyl-CoA (M00036)
